Organism: Schrenkiella parvula
Source: MapMan bin assignment (PLAZA 5.0)

Genes assigned to this bin (1):
- Sp5g04610

MapMan bin: RNA biosynthesis > transcriptional regulation > transcriptional repression > transcriptional co-repressor (ECAP)
Identifier: 15.5.51.2
Parent bin: RNA biosynthesis > transcriptional regulation > transcriptional repression
